# Ribosome biogenesis in eukaryotes - Rhopalosiphum maidis (corn leaf aphid)
KEGG pathway rmd03008
Organism: Rhopalosiphum maidis (corn leaf aphid) (Eukaryotes > Animals > Insects > other Insecta)
Derived from the reference map by orthology, which does not show that the pathway is active here.
Class: Genetic Information Processing > Translation

## Genes
  113550357: casein kinase II subunit beta-like [K03115]
  CkIIbeta (113555250): casein kinase II subunit beta [K03115]
  CkIIalpha (113556364): casein kinase II subunit alpha isoform X1 [K03097; EC 2.7.11.1]
  Mat89Ba (113560804): nucleolar protein 6 [K14544]
  113550089: LOW QUALITY PROTEIN: ribosomal RNA-processing protein 7 homolog A [K14545]
  113560502: WD repeat-containing protein 43 [K14546]
  l(3)72Dn (113558510): U3 small nucleolar RNA-associated protein 4 homolog [K14548]
  113561018: U3 small nucleolar RNA-associated protein 15 homolog [K14549]
  l(2)k09022 (113561006): HEAT repeat-containing protein 1 [K14550]
  l(2)05287 (113551544): WD repeat-containing protein 75 [K14552]
  wcd (113551638): U3 small nucleolar RNA-associated protein 18 homolog [K14553]
  113556120: LOW QUALITY PROTEIN: WD repeat-containing protein 36 [K14554]
  113553152: transducin beta-like protein 3 [K14555]
  113556803: WD repeat-containing protein 3-like [K14556]
  113552416: uncharacterized protein LOC113552416 [K14557]
  113556863: U3 small nucleolar RNA-associated protein 6 homolog [K14557]
  113558694: uncharacterized protein LOC113558694 [K14557]
  113561346: U3 small nucleolar RNA-associated protein 6 homolog [K14557]
  113557844: uncharacterized protein LOC113557844 [K14557]
  113559098: U3 small nucleolar RNA-associated protein 6 homolog [K14557]
  113555591: U3 small nucleolar RNA-associated protein 6 homolog [K14557]
  113560647: periodic tryptophan protein 2 homolog [K14558]
  113551113: U3 small nucleolar ribonucleoprotein protein MPP10-like [K14559]
  113553009: U3 small nucleolar ribonucleoprotein protein IMP3 [K14560]
  113559291: U3 small nucleolar ribonucleoprotein protein IMP4 [K14561]
  Fib (113547795): rRNA 2'-O-methyltransferase fibrillarin [K14563; EC 2.1.1.-]
  Nop56 (113551511): LOW QUALITY PROTEIN: nucleolar protein 56 [K14564]
  nop5 (113551724): nucleolar protein 58 [K14565]
  hoip (113547919): NHP2-like protein 1 [K12845]
  Nop60B (113555729): H/ACA ribonucleoprotein complex subunit DKC1 [K11131; EC 5.4.99.-]
  NHP2 (113559225): H/ACA ribonucleoprotein complex subunit 2-like protein [K11129]
  Gar1 (113548136): H/ACA ribonucleoprotein complex subunit 1 [K11128]
  Nop10 (113551634): H/ACA ribonucleoprotein complex subunit 3 [K11130]
  Bka (113551398): rRNA-processing protein FCF1 homolog [K14566]
  113548072: U3 small nucleolar RNA-associated protein 14 homolog A [K14567]
  drosha (113557275): ribonuclease 3 [K03685; EC 3.1.26.3]
  113550101: ribosomal RNA small subunit methyltransferase NEP1 [K14568; EC 2.1.1.260]
  113554243: ribosome biogenesis protein BMS1 homolog [K14569]
  l(1)G0020 (113550538): RNA cytidine acetyltransferase isoform X1 [K14521; EC 2.3.1.-]
  Rtc1 (113548166): RNA 3'-terminal phosphate cyclase-like protein [K11108]
  Pop1 (113552723): ribonucleases P/MRP protein subunit POP1 [K01164; EC 3.1.26.5]
  113556440: uncharacterized protein LOC113556440 [K14523; EC 3.1.26.5]
  Pop4 (113554009): ribonuclease P protein subunit p29 [K03538; EC 3.1.26.5]
  Pop5 (113561257): ribonuclease P/MRP protein subunit POP5 isoform X1 [K03537; EC 3.1.26.5]
  Rpp25 (113549266): ribonuclease P protein subunit p25 isoform X1 [K14525; EC 3.1.26.5]
  113559635: ribonuclease P protein subunit p30-like [K03539; EC 3.1.26.5]
  113556226: ribonuclease P protein subunit p30-like [K03539; EC 3.1.26.5]
  113551268: ribonuclease P protein subunit p40-like [K14530; EC 3.1.26.5]
  113552013: RNA exonuclease 1 homolog [K14570; EC 3.1.-.-]
  113553597: LOW QUALITY PROTEIN: probable basic-leucine zipper transcription factor R [K14570; EC 3.1.-.-]
  Rexo5 (113550721): RNA exonuclease 1 [K14570; EC 3.1.-.-]
  113553115: probable oligoribonuclease isoform X1 [K13288; EC 3.1.-.-]
  pcm (113548120): 5'-3' exoribonuclease 1 isoform X1 [K12618; EC 3.1.13.-]
  Rat1 (113552326): 5'-3' exoribonuclease 2 homolog [K12619; EC 3.1.13.-]
  Non1 (113551791): nucleolar GTP-binding protein 1 [K06943]
  Ns2 (113552156): nucleolar GTP-binding protein 2 [K14537]
  113551403: guanine nucleotide-binding protein-like 3 homolog [K14538]
  113550599: guanine nucleotide-binding protein-like 3 homolog [K14538]
  smid (113555025): nuclear valosin-containing protein-like [K14571]
  113559088: midasin [K14572]
  113560818: RNA-binding protein 28 [K14573]
  113556910: RNA-binding protein NOB1 [K11883]
  Ran (113554622): GTP-binding nuclear protein Ran [K07936]
  emb (113553996): exportin-1 [K14290]
  Nmd3 (113548035): 60S ribosomal export protein NMD3 [K07562]
  113553398: nuclear RNA export factor 1-like [K14284]
  113551533: nuclear RNA export factor 1-like [K14284]
  eIF6 (113549807): eukaryotic translation initiation factor 6 [K03264]
  113553361: ribosome maturation protein SBDS-like [K14574]
  113553315: ribosome maturation protein SBDS-like [K14574]
  113553941: elongation factor-like GTPase 1 isoform X1 [K14536; EC 3.6.5.-]
  Ns3 (113560487): LOW QUALITY PROTEIN: large subunit GTPase 1 homolog [K14539; EC 3.6.1.-]
  113550410: ATPase family protein 2 homolog isoform X1 [K14575]
  Ak6 (113560822): adenylate kinase isoenzyme 6 [K18532; EC 2.7.4.3]
  RIOK1 (113553554): serine/threonine-protein kinase RIO1 [K07178; EC 2.7.11.1]
  RIOK2 (113548891): serine/threonine-protein kinase RIO2 [K07179; EC 2.7.11.1]
  113550735: 5S ribosomal RNA [K01981]
  113550734: 5S ribosomal RNA [K01981]
  113555329: small nucleolar RNA U3 [K14483]
  113550746: small nucleolar RNA U3 [K14483]
  113555331: small nucleolar RNA U3 [K14483]
